Organism: Methyloceanibacter caenitepidi Gela4, genome GCF_000828475.1 (Alphaproteobacteria); 1 of 37 orthologous groups of one pathway present.

- MltE, Lytic murein transglycosylase or regulatory protein (may contain LysM/invasin domain), includes type III secretion system proteins IagB/IpgF/YsaH (COG0741): GL4_RS09385 (WP_045366906.1, 897 aa), GL4_RS14280 (WP_052464597.1, 304 aa)
Not found in this genome: FlgN (COG3418), LcrH (COG6021), LcrQ (COG6030), SctA (COG6009), SctB (COG6010), SctD (COG6011), SctE (COG5613), SctF (COG6012), SctG (COG3126), SctI (COG6013), SctJ (COG4669), SctK (COG6014), SctL (COG1317), SctN (COG1157), SctO (COG6015), SctP (COG6016), SctQ (COG1886), SctR (COG4790), SctS (COG4794), SctT (COG4791), SctU (COG4792), SctV (COG4789), SctW (COG6017), SycN (COG6023), TyeA (COG6024), YlqH (COG2257), YopE (COG6025), YopH (COG5599), YopM (COG4886), YopP (COG6026), YopR (COG6028), YopT (COG6029), YscB (COG6020), YscE (COG6019), YscG (COG6018), YscX (COG6022)

Pathway or system: Type III secretion system.
